# Fructose and mannose metabolism - Paraburkholderia bonniea
KEGG pathway pbon00051
Organism: Paraburkholderia bonniea (Prokaryotes > Bacteria > Betaproteobacteria > Paraburkholderia)
Projected from a reference pathway through KEGG orthologs, so not all of it need apply to this organism.
Class: Metabolism > Carbohydrate metabolism

[GDP-Man biosynthesis, Fru-6P => GDP-Man (module M01000, complete in this genome)]
(1) D-Fructose 6-phosphate <=> D-Mannose 6-phosphate. D-Mannose 6-phosphate <=> D-Fructose 6-phosphate (R00772, EC 5.3.1.8). Catalysed by mannose-1-phosphate guanylyltransferase / mannose-6-phosphate isomerase: QS306_03830.
(2) D-Mannose 6-phosphate <=> D-Mannose 1-phosphate (R01818, EC 5.4.2.8). Catalysed by phosphomannomutase / phosphoglucomutase: QS306_10700.
(3) D-Mannose 1-phosphate => GDP-mannose. GTP + D-Mannose 1-phosphate <=> Diphosphate + GDP-mannose (R00885, EC 2.7.7.13). Catalysed by mannose-1-phosphate guanylyltransferase / mannose-6-phosphate isomerase: QS306_03830.

[Further reactions]
  D-Fructose => D-Fructose 6-phosphate. ATP + D-Fructose <=> ADP + D-Fructose 6-phosphate (R00760, EC 2.7.1.4). Catalysed by fructokinase: QS306_00830.
  D-Fructose 1,6-bisphosphate => D-Fructose 6-phosphate. D-Fructose 1,6-bisphosphate + H2O <=> D-Fructose 6-phosphate + Orthophosphate (R00762, EC 3.1.3.11). Catalysed by fructose-1,6-bisphosphatase I: QS306_04710.
  D-Fructose 1,6-bisphosphate <=> D-Glyceraldehyde 3-phosphate. D-Fructose 1,6-bisphosphate <=> Glycerone phosphate + D-Glyceraldehyde 3-phosphate (R01068, EC 4.1.2.13). Catalysed by fructose-bisphosphate aldolase, class II: fba (QS306_11495).
  D-Glyceraldehyde 3-phosphate <=> Glycerone phosphate (R01015, EC 5.3.1.1). Catalysed by triosephosphate isomerase (TIM): tpiA (QS306_16055).
  D-Fructose 1-phosphate <=> Glycerone phosphate + D-Glyceraldehyde (R02568, EC 4.1.2.13). Catalysed by fructose-bisphosphate aldolase, class II: fba.
  D-Mannose => D-Mannose 6-phosphate. Protein N(pi)-phospho-L-histidine + D-Mannose <=> Protein histidine + D-Mannose 6-phosphate (R02630, EC 2.7.1.191). Catalysed by mannose PTS system EIIA component: QS306_12990.
  L-Fucose => L-Fucono-1,5-lactone. L-Fucose + NAD+ <=> L-Fucono-1,5-lactone + NADH + H+ (R08926, EC 1.1.1.122). Catalysed by D-threo-aldose 1-dehydrogenase: QS306_17175.
  L-Fucono-1,5-lactone => L-Fuconate. L-Fucono-1,5-lactone + H2O <=> L-Fuconate (R10689, EC 3.1.1.120). Catalysed by L-fucono-1,5-lactonase: QS306_17170.

[Modules complete in this genome]
  GDP-Man biosynthesis, Fru-6P => GDP-Man (M01000)
